L-homocysteine biosynthesis in Thermomonospora echinospora

Class: Amino-acid biosynthesis. Proteins placed by automatic annotation (unreviewed entries).

Sub-pathway: L-homocysteine from S-adenosyl-L-homocysteine
Step 1 of 1: adenosylhomocysteinase (EC 3.13.2.1). Genes: ahcY (SAMN04489712_102657, A0A1H5WBR8), ahcY (SAMN04489712_102656, A0A1H5WDB4)
  S-adenosyl-L-homocysteine + H2O = L-homocysteine + adenosine [RHEA:21708]
